# Photosynthesis > photophosphorylation > photosystem II > assembly > regulatory protein (Psb27)

Organism: Setaria italica
Source: MapMan bin assignment (PLAZA 5.0)

Genes assigned to this bin (1):
- Seita.9G414200

Identifier: 1.1.1.3.8
Parent bin: Photosynthesis > photophosphorylation > photosystem II > assembly
